Fatty acid biosynthesis in Anhinga anhinga

Class: Lipid metabolism. Proteins placed by automatic annotation (unreviewed entries).

Member: 3-hydroxyacyl-[acyl-carrier-protein] dehydratase (EC 4.2.1.59); 3-oxoacyl-[acyl-carrier-protein] reductase (EC 1.1.1.100); beta-ketoacyl-[acyl-carrier-protein] synthase I (EC 2.3.1.41); [acyl-carrier-protein] S-malonyltransferase (EC 2.3.1.39); enoyl-[acyl-carrier-protein] reductase (NADPH, Re-specific) (EC 1.3.1.39); enoyl-[acyl-carrier-protein] reductase (EC 1.3.1.104); oleoyl-[acyl-carrier-protein] hydrolase (EC 3.1.2.14); [acyl-carrier-protein] S-acetyltransferase (EC 2.3.1.38). Genes: Fasn (ANHANH_R14354, A0A851PY48)
  a (3R)-hydroxyacyl-[ACP] = a (2E)-enoyl-[ACP] + H2O [RHEA:13097]
  (3R)-hydroxydecanoyl-[ACP] = (2E)-decenoyl-[ACP] + H2O [RHEA:41860]
  a (3R)-hydroxyacyl-[ACP] + NADP(+) = a 3-oxoacyl-[ACP] + NADPH + H(+) [RHEA:17397]
  a fatty acyl-[ACP] + malonyl-[ACP] + H(+) = a 3-oxoacyl-[ACP] + holo-[ACP] + CO2 [RHEA:22836]
  holo-[ACP] + malonyl-CoA = malonyl-[ACP] + CoA [RHEA:41792]
  octanoyl-[ACP] + malonyl-[ACP] + H(+) = 3-oxodecanoyl-[ACP] + holo-[ACP] + CO2 [RHEA:41852]
  dodecanoyl-[ACP] + malonyl-[ACP] + H(+) = 3-oxotetradecanoyl-[ACP] + holo-[ACP] + CO2 [RHEA:41884]
  decanoyl-[ACP] + malonyl-[ACP] + H(+) = 3-oxododecanoyl-[ACP] + holo-[ACP] + CO2 [RHEA:41868]
  hexanoyl-[ACP] + malonyl-[ACP] + H(+) = 3-oxooctanoyl-[ACP] + holo-[ACP] + CO2 [RHEA:41836]
  tetradecanoyl-[ACP] + malonyl-[ACP] + H(+) = 3-oxohexadecanoyl-[ACP] + holo-[ACP] + CO2 [RHEA:41900]
  butanoyl-[ACP] + malonyl-[ACP] + H(+) = 3-oxohexanoyl-[ACP] + holo-[ACP] + CO2 [RHEA:41820]
  a 2,3-saturated acyl-[ACP] + NADP(+) = a (2E)-enoyl-[ACP] + NADPH + H(+) [RHEA:22564]
  (3R)-hydroxyhexadecanoyl-[ACP] = (2E)-hexadecenoyl-[ACP] + H2O [RHEA:41908]
  (3R)-hydroxydodecanoyl-[ACP] = (2E)-dodecenoyl-[ACP] + H2O [RHEA:41876]
  3-oxohexadecanoyl-[ACP] + NADPH + H(+) = (3R)-hydroxyhexadecanoyl-[ACP] + NADP(+) [RHEA:41904]
  3-oxobutanoyl-[ACP] + NADPH + H(+) = (3R)-hydroxybutanoyl-[ACP] + NADP(+) [RHEA:41804]
  (3R)-hydroxytetradecanoyl-[ACP] = (2E)-tetradecenoyl-[ACP] + H2O [RHEA:41892]
  (3R)-hydroxyoctanoyl-[ACP] = (2E)-octenoyl-[ACP] + H2O [RHEA:41844]
  (2E)-butenoyl-[ACP] + NADPH + H(+) = butanoyl-[ACP] + NADP(+) [RHEA:41812]
  3-oxohexanoyl-[ACP] + NADPH + H(+) = (3R)-hydroxyhexanoyl-[ACP] + NADP(+) [RHEA:41824]
  hexadecanoyl-[ACP] + malonyl-[ACP] + H(+) = 3-oxooctadecanoyl-[ACP] + holo-[ACP] + CO2 [RHEA:41916]
  (3R)-hydroxybutanoyl-[ACP] = (2E)-butenoyl-[ACP] + H2O [RHEA:41808]
  (3R)-hydroxyhexanoyl-[ACP] = (2E)-hexenoyl-[ACP] + H2O [RHEA:41828]
  3-oxodecanoyl-[ACP] + NADPH + H(+) = (3R)-hydroxydecanoyl-[ACP] + NADP(+) [RHEA:41856]
  3-oxooctanoyl-[ACP] + NADPH + H(+) = (3R)-hydroxyoctanoyl-[ACP] + NADP(+) [RHEA:41840]
  (2E)-octenoyl-[ACP] + NADPH + H(+) = octanoyl-[ACP] + NADP(+) [RHEA:41848]
  (3R)-hydroxyoctadecanoyl-[ACP] = (2E)-octadecenoyl-[ACP] + H2O [RHEA:41924]
  3-oxododecanoyl-[ACP] + NADPH + H(+) = (3R)-hydroxydodecanoyl-[ACP] + NADP(+) [RHEA:41872]
  (2E)-decenoyl-[ACP] + NADPH + H(+) = decanoyl-[ACP] + NADP(+) [RHEA:41864]
  (2E)-dodecenoyl-[ACP] + NADPH + H(+) = dodecanoyl-[ACP] + NADP(+) [RHEA:41880]
  acetyl-[ACP] + malonyl-[ACP] + H(+) = 3-oxobutanoyl-[ACP] + holo-[ACP] + CO2 [RHEA:41800]
  3-oxotetradecanoyl-[ACP] + NADPH + H(+) = (3R)-hydroxytetradecanoyl-[ACP] + NADP(+) [RHEA:41888]
  hexadecanoyl-[ACP] + H2O = hexadecanoate + holo-[ACP] + H(+) [RHEA:41932]
  (2E)-tetradecenoyl-[ACP] + NADPH + H(+) = tetradecanoyl-[ACP] + NADP(+) [RHEA:41896]
  (2E)-hexenoyl-[ACP] + NADPH + H(+) = hexanoyl-[ACP] + NADP(+) [RHEA:41832]
  (2E)-hexadecenoyl-[ACP] + NADPH + H(+) = hexadecanoyl-[ACP] + NADP(+) [RHEA:41912]
  3-oxooctadecanoyl-[ACP] + NADPH + H(+) = (3R)-hydroxyoctadecanoyl-[ACP] + NADP(+) [RHEA:41920]
  holo-[ACP] + acetyl-CoA = acetyl-[ACP] + CoA [RHEA:41788]
  tetradecanoyl-[ACP] + H2O = tetradecanoate + holo-[ACP] + H(+) [RHEA:30123]
  (2E)-octadecenoyl-[ACP] + NADPH + H(+) = octadecanoyl-[ACP] + NADP(+) [RHEA:41928]
Member: [acyl-carrier-protein] S-malonyltransferase (EC 2.3.1.39). Genes: Rads1 (ANHANH_R07941, A0A851QC78)
  holo-[ACP] + malonyl-CoA = malonyl-[ACP] + CoA [RHEA:41792]
Member: very-long-chain (3R)-3-hydroxyacyl-CoA dehydratase (EC 4.2.1.134). Genes: Hacd3 (ANHANH_R08641, A0A851PGC6), Hacd2 (ANHANH_R13031, A0A851PJA0), Hacd1 (ANHANH_R00474, A0A851PK95), Hacd4 (ANHANH_R00945, A0A851QCZ4)
  a very-long-chain (3R)-3-hydroxyacyl-CoA = a very-long-chain (2E)-enoyl-CoA + H2O [RHEA:45812]
  (3R)-hydroxyhexadecanoyl-CoA = (2E)-hexadecenoyl-CoA + H2O [RHEA:39159]
